Ribosome biogenesis in eukaryotes - Pantoea phytobeneficialis
KEGG pathway ppho03008
Organism: Pantoea phytobeneficialis (Prokaryotes > Bacteria > Enterobacteria > Pantoea)
Derived from the reference map by orthology, which does not show that the pathway is active here.
Class: Genetic Information Processing > Translation

[Genes]
* CTZ24_13725: ribonuclease III [K03685; EC 3.1.26.3]
* CTZ24_18125: oligoribonuclease [K13288; EC 3.1.-.-]
